Polypeptide chain elongation in Toxoplasma gondii

Class: Protein biosynthesis. Proteins placed by automatic annotation (unreviewed entries).

Other members. Genes: TGRH88_043760 (A0A7J6K0Y1), TGRH88_070190 (A0A7J6K2W5)
